Nitrogen metabolism - Serratia ficaria
KEGG pathway sfj00910
Organism: Serratia ficaria (Prokaryotes > Bacteria > Enterobacteria > Serratia)
Projected from a reference pathway through KEGG orthologs, so not all of it need apply to this organism.
Class: Metabolism > Energy metabolism

The biological process of the nitrogen cycle is a complex interplay among different microorganisms catalyzing different reactions, where nitrogen is found in various oxidation states ranging from +5 in nitrate to -3 in ammonia. The core nitrogen cycle involves four reduction pathways and two oxidation pathways. Nitrogen fixation is the process of reducing atmospheric molecular nitrogen to ammonia, a biologically useful reduced form incorporated into amino acids and other vital compounds. The ability of fixing atmospheric nitrogen by the nitrogenase enzyme complex is present in restricted prokaryotes (diazotrophs). The other reduction pathways are assimilatory nitrate reduction and dissimilatory nitrate reduction both for conversion to ammonia, and denitrification. Denitrification is a respiration in which nitrate or nitrite is reduced as a terminal electron acceptor under low oxygen or anoxic conditions, producing gaseous nitrogen compounds (N2, NO and N2O) to the atmosphere. The two oxidation pathways are nitrification and anaerobic ammonium oxidation (anammox). Nitrification is the oxidation of ammonia (NH3) with oxygen into nitrite followed by the oxidation of nitrite into nitrate. The first step is performed by ammonia-oxidizing microorganisms (e.g., Nitrosomonas and Nitrosococcus) and the second step by nitrite-oxidizing microorganisms (e.g., Nitrobacter). Anammox is a biochemical process of oxidizing ammonium (NH4+) into dinitrogen gas (N2) using nitrite as an electron acceptor. It occurs in the anammoxosome, a membrane bound compartment inside the cytoplasm, of anammox bacteria (e.g., Planctomycetes).

Assimilatory nitrate reduction, nitrate => ammonia (module M00531, complete in this genome)
1. Nitrate <=> Nitrite. Nitrite + Acceptor + H2O <=> Nitrate + Reduced acceptor (R00798, EC 1.7.99.-). Catalysed by nitrate reductase / nitrite oxidoreductase, alpha subunit: narG (SAMEA4384070_2901); nitrate reductase / nitrite oxidoreductase, beta subunit: narH (SAMEA4384070_2900); assimilatory nitrate reductase catalytic subunit: narB (SAMEA4384070_2922); nitrate reductase gamma subunit: narI (SAMEA4384070_2898).
2. Nitrite => Ammonia. Ammonia + 3 NAD+ + 2 H2O <=> Nitrite + 3 NADH + 3 H+ (R00787, EC 1.7.1.15, 1.7.1.4). Catalysed by nitrite reductase [NAD(P)H]: thcD_2 (SAMEA4384070_2923); nitrite reductase (NADH) large subunit: norW (SAMEA4384070_4555); nitrite reductase (NADH) small subunit: nirD (SAMEA4384070_4556). Alternatively: Ammonia + 3 NADP+ + 2 H2O <=> Nitrite + 3 NADPH + 3 H+ (R00789, EC 1.7.1.4). Catalysed by nitrite reductase [NAD(P)H]: thcD_2.

Further reactions
* Nitrate => Nitrite. Nitrate + Hydroquinone <=> Nitrite + Quinone + H2O (R09497, EC 1.7.5.1). Catalysed by nitrate reductase / nitrite oxidoreductase, alpha subunit: narG; nitrate reductase / nitrite oxidoreductase, beta subunit: narH; nitrate reductase gamma subunit: narI.
* Ammonia => L-Glutamine. ATP + L-Glutamate + Ammonia <=> ADP + Orthophosphate + L-Glutamine (R00253, EC 6.3.1.2). Catalysed by glutamine synthetase: glnA (SAMEA4384070_4798).
* L-Glutamate <=> Ammonia. L-Glutamate + NAD+ + H2O <=> 2-Oxoglutarate + Ammonia + NADH + H+ (R00243, EC 1.4.1.3). Catalysed by glutamate dehydrogenase (NAD(P)+): gdhA_1 (SAMEA4384070_2521).
* L-Glutamate <=> Ammonia. L-Glutamate + NADP+ + H2O <=> 2-Oxoglutarate + Ammonia + NADPH + H+ (R00248, EC 1.4.1.13, 1.4.1.3, 1.4.1.4). Catalysed by glutamate dehydrogenase (NAD(P)+): gdhA_1; glutamate dehydrogenase (NADP+): gdhA_2 (SAMEA4384070_4647); glutamate synthase (NADPH) large chain: gltB_2 (SAMEA4384070_4309); glutamate synthase (NADPH) small chain: gltD (SAMEA4384070_4310).
* L-Glutamine => L-Glutamate. 2 L-Glutamate + NADP+ <=> L-Glutamine + 2-Oxoglutarate + NADPH + H+ (R00114, EC 1.4.1.13). Catalysed by glutamate synthase (NADPH) large chain: gltB_2; glutamate synthase (NADPH) small chain: gltD.
* CO2 => HCO3-. HCO3- + H+ <=> CO2 + H2O (R10092, EC 4.2.1.1). Catalysed by carbonic anhydrase: can_1 (SAMEA4384070_0310), can_2 (SAMEA4384070_4117).
* Hydroxylamine => Ammonia. Ammonia + NAD+ + H2O <=> Hydroxylamine + NADH + H+ (R00143, EC 1.7.99.1). Catalysed by hydroxylamine reductase: hcp (SAMEA4384070_1720).
* 2-Nitropropane => Nitrite. Ethylnitronate + Oxygen + Reduced FMN <=> Acetaldehyde + Nitrite + FMN + H2O (R00025, EC 1.13.12.16). Catalysed by nitronate monooxygenase: SAMEA4384070_3270.

Other genes on the map
* narK (SAMEA4384070_2915): Nitrite facilitator 1 [K02575]
* nrtA (SAMEA4384070_2926): Nitrate transport protein NrtA precursor [K15576]
* cmpB (SAMEA4384070_2925): Bicarbonate transport system permease protein CmpB [K15577]
* cmpD_1 (SAMEA4384070_2924): Bicarbonate transport ATP-binding protein CmpD [K15578; EC 7.3.2.4]

Modules complete in this genome
* Assimilatory nitrate reduction, nitrate => ammonia (M00531)
* Dissimilatory nitrate reduction, nitrate => ammonia (M00530)
